Organism: Eucalyptus grandis
Source: MapMan bin assignment (PLAZA 5.0)

Factor (2):
LOC104414026, LOC104418653

Factor (2):
LOC104435954, LOC104436621

Modulator (1):
LOC104456067

Modulator (1):
LOC104424553

H3 reader (2):
- LOC104449946 (uncharacterized protein At1g51745)
- LOC104424285 (uncharacterized protein At1g51745)

H3 demethylase (2):
LOC104433166 LOC104425807

MapMan bin: Chromatin organisation > post-translational histone modification > histone lysine methylation > class-I histone methyltransferase activities > PRC2 histone methylation complex > associated protein factors
Identifier: 12.3.3.2.1.2
Parent bin: Chromatin organisation > post-translational histone modification > histone lysine methylation > class-I histone methyltransferase activities > PRC2 histone methylation complex
Child terms with annotated genes: Chromatin organisation > post-translational histone modification > histone lysine methylation > class-I histone methyltransferase activities > PRC2 histone methylation complex > associated protein factors > PRC2-recruiting factor (TRB) (2); Chromatin organisation > post-translational histone modification > histone lysine methylation > class-I histone methyltransferase activities > PRC2 histone methylation complex > associated protein factors > PRC2-VRN-interacting factor (VIN3/VEL) (2); Chromatin organisation > post-translational histone modification > histone lysine methylation > class-I histone methyltransferase activities > PRC2 histone methylation complex > associated protein factors > chromatin-silencing modulator (BLI) (1); Chromatin organisation > post-translational histone modification > histone lysine methylation > class-I histone methyltransferase activities > PRC2 histone methylation complex > associated protein factors > chromatin-silencing modulator (ALP2) (1); Chromatin organisation > post-translational histone modification > histone lysine methylation > class-I histone methyltransferase activities > PRC2 histone methylation complex > associated protein factors > histone H3 methylation reader (PWO) (2); Chromatin organisation > post-translational histone modification > histone lysine methylation > class-I histone methyltransferase activities > PRC2 histone methylation complex > associated protein factors > histone H3 demethylase (ICU11/CP) (2)
